Pathway: D-Amino acid metabolism - Pseudodesulfovibrio cashew
KEGG pathway psel00470
Organism: Pseudodesulfovibrio cashew (Prokaryotes > Bacteria > Thermodesulfobacteriota > Pseudodesulfovibrio)
Projected from a reference pathway through KEGG orthologs, so not all of it need apply to this organism.
Class: Metabolism > Metabolism of other amino acids

Reactions:
- D-Ornithine <=> 5-Amino-2-oxopentanoic acid. D-Ornithine + 2-Oxo acid <=> 5-Amino-2-oxopentanoic acid + D-Amino acid (R02459, EC 2.6.1.21). Catalysed by D-alanine transaminase: GM415_09895.
- D-Arginine <=> 5-Guanidino-2-oxopentanoate. D-Arginine + 2-Oxo acid <=> 5-Guanidino-2-oxopentanoate + D-Amino acid (R02924, EC 2.6.1.21). Catalysed by D-alanine transaminase: GM415_09895.
- L-Alanine <=> D-Alanine (R00401, EC 5.1.1.1). Catalysed by alanine racemase: alr (GM415_07645).
- D-Alanine <=> Pyruvate. D-Alanine + 2-Oxoglutarate <=> Pyruvate + D-Glutamate (R01148, EC 2.6.1.21). Catalysed by D-alanine transaminase: GM415_09895.
- D-Alanine => D-Alanyl-D-alanine. ATP + 2 D-Alanine <=> ADP + Orthophosphate + D-Alanyl-D-alanine (R01150, EC 6.3.2.4). Catalysed by D-alanine-D-alanine ligase: GM415_11575.
- D-Alanine <=> Pyruvate. D-Amino acid + Pyruvate <=> 2-Oxo acid + D-Alanine (R01344, EC 2.6.1.21). Catalysed by D-alanine transaminase: GM415_09895.
- L-Aspartate <=> D-Aspartate (R00491, EC 5.1.1.13). Catalysed by aspartate racemase: GM415_00665.
- D-Glutamine => D-Glutamate. D-Glutamine + H2O <=> D-Glutamate + Ammonia (R01579, EC 3.5.1.2). Catalysed by phosphoribosylformylglycinamidine synthase subunit PurQ / glutaminase: GM415_13635.
- D-Glutamate => UDP-N-acetylmuramoyl-L-alanyl-D-glutamate. ATP + UDP-N-acetylmuramoyl-L-alanine + D-Glutamate <=> ADP + Orthophosphate + UDP-N-acetylmuramoyl-L-alanyl-D-glutamate (R02783, EC 6.3.2.9). Catalysed by UDP-N-acetylmuramoylalanine--D-glutamate ligase: murD (GM415_08240).
- D-Glutamate => N-Acetyl-D-glutamate. D-Glutamate + Acetyl-CoA <=> N-Acetyl-D-glutamate + CoA (R13096, EC 2.3.1.-). Catalysed by D-glutamate N-acetyltransferase: GM415_09885.
- N-Acetyl-D-glutamate <=> N-Acetyl-L-glutamate (R13097, EC 5.1.1.25). Catalysed by L-Ala-D/L-Glu epimerase / N-acetyl-D-glutamate racemase: GM415_09890.
- L-Glutamate <=> D-Glutamate (R00260, EC 5.1.1.3). Catalysed by glutamate racemase: GM415_05495.
- D-Phenylalanine <=> Phenylpyruvate. D-Phenylalanine + 2-Oxoglutarate <=> Phenylpyruvate + D-Glutamate (R01582, EC 2.6.1.21). Catalysed by D-alanine transaminase: GM415_09895.
- LL-2,6-Diaminoheptanedioate <=> meso-2,6-Diaminoheptanedioate (R02735, EC 5.1.1.7). Catalysed by diaminopimelate epimerase: GM415_04705.
- meso-2,6-Diaminoheptanedioate => L-Lysine. meso-2,6-Diaminoheptanedioate <=> L-Lysine + CO2 (R00451, EC 4.1.1.20). Catalysed by diaminopimelate decarboxylase: lysA (GM415_13995).
- D-Lysine => 6-Amino-2-oxohexanoate. D-Lysine + 2-Oxo acid <=> 6-Amino-2-oxohexanoate + D-Amino acid (R02851, EC 2.6.1.21). Catalysed by D-alanine transaminase: GM415_09895.
